Urea degradation in Pseudomonas brassicacearum

Class: Nitrogen metabolism. Proteins placed by automatic annotation (unreviewed entries).

Sub-pathway: CO(2) and NH(3) from urea (urease route)
Step 1 of 1: urease (EC 3.5.1.5). Genes: ureC (BK659_03290, A0A423HBE0), ureA (BK659_03270, A0A423HBI5), ureB (BK659_03285, A0A423HBU4), ureC (BK660_25975, A0A423HSQ2), ureB (BK660_25980, A0A423HST5), ureA (BK660_25995, A0A423HSU3)
  urea + 2 H2O + H(+) = hydrogencarbonate + 2 NH4(+) [RHEA:20557]
